Pathway: Two-component system - Pajaroellobacter abortibovis
KEGG pathway pabo02020
Organism: Pajaroellobacter abortibovis (Prokaryotes > Bacteria > Myxococcota > Pajaroellobacter)
Projected from a reference pathway through KEGG orthologs, so not all of it need apply to this organism.
Class: Environmental Information Processing > Signal transduction

## Interactions and regulation (reference wiring, genes placed by orthology)
* Key: -> activation, -| inhibition, => induced expression, =| repressed expression, --- binding, -+- dissociation, ..> indirect effect, -/- lost interaction, ... state change.
* BCY86_03815 [regB] -> BCY86_03820 [regA] (phosphorylation)

## Genes
* BCY86_03060: DNA-binding response regulator [K07658]
* BCY86_00805: hypothetical protein [K04771; EC 3.4.21.107]
* BCY86_00425: hypothetical protein [K02259; EC 1.17.99.9]
* BCY86_07760: chromosomal replication initiator protein DnaA [K02313]
* BCY86_03415: NAD-dependent malic enzyme [K00027; EC 1.1.1.38]
* BCY86_03630: hypothetical protein [K10255; EC 1.14.19.23, 1.14.19.45]
* BCY86_07415: hypothetical protein [K02651]
* BCY86_07445: Flp pilus assembly protein CpaB [K02279]
* BCY86_07450: hypothetical protein [K02280]
* BCY86_07455: hypothetical protein [K02283; EC 7.4.2.8]
* BCY86_07480: hypothetical protein [K02283; EC 7.4.2.8]
* BCY86_07460: hypothetical protein [K12510]
* BCY86_07465: hypothetical protein [K12511]
* BCY86_01015: type I glutamate--ammonia ligase [K01915; EC 6.3.1.2]
* BCY86_00285: Fis family transcriptional regulator [K07714]
* BCY86_05070: RNA polymerase sigma-54 factor [K03092]
* BCY86_03815: hypothetical protein [K15011; EC 2.7.13.3]
* BCY86_03820: hypothetical protein [K15012]
* BCY86_04170: hypothetical protein [K12340]
* BCY86_06080: hypothetical protein [K01991]
* BCY86_08930: hypothetical protein [K01791; EC 5.1.3.14]
